Organism: Mus musculus (translated from human by orthology)
Evidence: text mining, prediction, high-throughput screens or automatic expansion of pathway diagrams; not curated as such by hand

Text-mined or predicted regulation:
Transcription factors without a cited paper, each regulates transcription of [this gene product]: Ctcf, Egr1 [PAZAR, DoRothEA confidence D]; Hmgn3 [ReMap, DoRothEA confidence D]

Target: Cnih2
Identifier: O35089
Protein name: Protein cornichon homolog 2